Histidine biosynthesis in Porphyromonas gingivalis W83

Genome GCF_000007585.1 (Bacteroidota); 1 of 11 orthologous groups present.

- PrsA, Phosphoribosylpyrophosphate synthetase (COG0462; EC 2.7.6.1): PG_RS09300 (WP_005873771.1, 313 aa)
Not found in this genome: HisG (COG0040), HisI2 (COG0140), HisI1 (COG0139), HisA (COG0106), HisF (COG0107), HisH (COG0118), HisB2 (COG0131), HisB1/GmhB (COG0241), HIS2 (COG1387), HisD (COG0141)
